EMBL GEMs Albidovulum xiamenense CGMCC 1 10789: Nucleotide Metabolism
Organism: Albidovulum xiamenense CGMCC 1 10789
3 reactions and 3 genes.
The model file names no subsystems; reactions are grouped by the subsystem or pathway that their identifiers have in BiGG, VMH, KEGG or MetaCyc, so a group may be only a fragment of its pathway.

1. Adenylate kinase (Inorganic triphosphate), EC 2.7.4.3
   AMP + Inorganic triphosphate <=> ADP + Diphosphate  (cytosol)
   Genes: WP_092498481.1

2. CTP synthase  NH3, EC 6.3.4.2
   ATP + Ammonium + UTP => ADP + CTP + 2 H+ + Phosphate  (cytosol)
   Genes: WP_092499045.1

3. 5-Methylcytosine aminohydrolase, EC 3.5.4.1
   H+ + H2O + 5-Methylcytosine <=> Ammonium + Thymine  (cytosol)
   Genes: WP_092499596.1